Sulfur metabolism in Escherichia coli ERR2221222
Subsystem of AGORA2 Escherichia coli ERR2221222, a genome-scale metabolic model of Escherichia coli ERR2221222, version 2.01. It holds 7 reactions and 9 genes.

reaction | equation | compartment | EC | gene rule | PMID
Sulfate adenyltransferase | ATP + GTP + H2O + sulfate => 5-adenylyl sulfate(2-) + GDP + phosphate + Diphosphate | cytosol | 2.7.7.4 | ERR2221222.contigs.RAST.CDS.3566 and ERR2221222.contigs.RAST.CDS.3565 | -
sulfite reductase (NADPH2) | 3 H2O + Hydrogen sulfide + 3 NADP+ <=> 5 H+ + 3 NADPH + Sulfite | cytosol | 1.8.2.2 | ERR2221222.contigs.RAST.CDS.3571 and ERR2221222.contigs.RAST.CDS.3570 | -
Thiosulfate Sulfurtransferase | hydrogen cyanide + thiosulfate(2-) <=> H+ + Sulfite + thiocyanate | cytosol | 2.8.1.1 | ERR2221222.contigs.RAST.CDS.1615 | -
Taurine dioxygenase | 2-Oxoglutarate + O2 + Taurine => Aminoacetaldehyde + CO2 + H+ + Sulfite + Succinate | cytosol | 1.14.11.17 | ERR2221222.contigs.RAST.CDS.2289 | -
FMN-dependent monooxygenase taurine | Reduced FMN + O2 + Taurine => Aminoacetaldehyde + FMN + H2O + H+ + Sulfite | cytosol | - | ERR2221222.contigs.RAST.CDS.4858 | -
AMP,sulfite:thioredoxin-disulfide oxidoreductase(adenosine-5-phosphosulfate-forming) | H2O + Phosphoadenosine phosphosulfate + Reduced thioredoxin => AMP + 2 H+ + phosphate + Sulfite + Oxidized thioredoxin | cytosol | 1.8.4.10 | ERR2221222.contigs.RAST.CDS.3569 and unknown gene | -
Thioredoxin reductase (EC 1.8.1.9) | H+ + NADPH + Oxidized thioredoxin <=> NADP+ + Reduced thioredoxin | cytosol | 1.8.1.9 | ERR2221222.contigs.RAST.CDS.4904 | -

Genes: ERR2221222.contigs.RAST.CDS.3569, ERR2221222.contigs.RAST.CDS.3566, ERR2221222.contigs.RAST.CDS.3565, ERR2221222.contigs.RAST.CDS.3571, ERR2221222.contigs.RAST.CDS.3570, ERR2221222.contigs.RAST.CDS.2289, ERR2221222.contigs.RAST.CDS.4858, ERR2221222.contigs.RAST.CDS.1615, ERR2221222.contigs.RAST.CDS.4904